aerobic respiration II (cytochrome c) (yeast) in Saccharina japonica
Subsystem of sjapgem S.japonica carotenoid curated, a genome-scale metabolic model of Saccharina japonica. It holds 4 reactions and 24 genes.

- 2 an oxidized c-type cytochrome [extracellular] + an ubiquinol [cytosol] ⇌ 2 H+ [extracellular] + a ubiquinone [cytosol] + 2 a reduced c-type cytochrome [extracellular]. ubiquinol-cytochrome C oxidoreductase, encoded by (SJ03106) or (SJ16637) or (SJ13715).
- 4 a reduced c-type cytochrome [extracellular] + oxygen [cytosol] + 8 H+ [cytosol] → 4 H+ [extracellular] + 2 H2O [cytosol] + 4 an oxidized c-type cytochrome [extracellular]. CYTOCHROME-C-OXIDASE-RXN, encoded by SJ06150.
- a ubiquinone + NADH + H+ → an ubiquinol + NAD+ in the cytosol. NADH:ubiquinone oxidoreductase, encoded by (SJ22333) or (SJ10422) or (SJ21017) or (SJ03600) or (SJ15310) or (SJ21895) or (SJ15450) or (SJ09960) or (SJ19412) or (SJ05715) or (SJ02471) or (SJ16410) or (SJ21333) or (SJ14995).
- succinate + a ubiquinone → fumarate + an ubiquinol in the cytosol. succinate:quinone oxidoreductase, encoded by (SJ18770) or (SJ02694) or (SJ02118) or (SJ19480) or (SJ01012) or (SJ17484).